# Protein biosynthesis > mRNA quality control > Exon Junction complex (EJC) > peripheral components > component RNPS1

Organism: Elaeis guineensis
Source: MapMan bin assignment (PLAZA 5.0)

Genes assigned to this bin (2):
- p5.00_sc00034_p0028
- p5.00_sc00045_p0055

Identifier: 17.3.1.2.1
Parent bin: Protein biosynthesis > mRNA quality control > Exon Junction complex (EJC) > peripheral components
